modelHpoBIGG (hanpo-GEM): Pentose and glucuronate interconversions
Organism: Ogataea polymorpha
14 reactions and 22 genes.

1. alcohol dehydrogenase (glycerol, NADP) (r_0164), EC 1.1.1.-, 1.1.1.21
   D-glyceraldehyde + H+ + NADPH -> glycerol + NADP(+)  (cytoplasm)
   Genes: Hanpo2_15351 or Hanpo2_15489 or Hanpo2_15624 or Hanpo2_16387 or Hanpo2_17038 or Hanpo2_81143 or Hanpo2_99946
   Evidence: PMID 12210903
   Note: Included by getModelFromHomology

2. aldehyde dehydrogenase (2-methylbutanol, NADP) (r_0168), EC 1.1.1.-, 1.1.1.2
   2-methylbutanal + H+ + NADPH -> 2-methylbutanol + NADP(+)  (cytoplasm)
   Genes: Hanpo2_15351 or Hanpo2_15478 or Hanpo2_15480 or Hanpo2_15489 or Hanpo2_15624 or Hanpo2_16382 or Hanpo2_16387 or Hanpo2_16921 or Hanpo2_17038 or Hanpo2_81143 or Hanpo2_81378 or Hanpo2_99946
   Evidence: PMID 12210903, 12423374
   Note: Included by getModelFromHomology

3. aldehyde dehydrogenase (2-phenylethanol, NADP) (r_0171), EC 1.1.1.2
   H+ + NADPH + phenylacetaldehyde -> 2-phenylethanol + NADP(+)  (cytoplasm)
   Genes: Hanpo2_15478 or Hanpo2_15480 or Hanpo2_16382 or Hanpo2_16921 or Hanpo2_81378
   Evidence: PMID 11742541, 12423374
   Note: Included by getModelFromHomology

4. aldehyde dehydrogenase (isoamyl alcohol, NADP) (r_0181), EC 1.1.1.2
   3-methylbutanal + H+ + NADPH -> isoamylol + NADP(+)  (cytoplasm)
   Genes: Hanpo2_15478 or Hanpo2_15480 or Hanpo2_16382 or Hanpo2_16921 or Hanpo2_81378
   Evidence: PMID 11742541, 12423374
   Note: Included by getModelFromHomology

5. aldehyde dehydrogenase (isobutyl alcohol, NADP) (r_0184), EC 1.1.1.2
   H+ + isobutyraldehyde + NADPH -> isobutanol + NADP(+)  (cytoplasm)
   Genes: Hanpo2_15478 or Hanpo2_15480 or Hanpo2_16382 or Hanpo2_16921 or Hanpo2_81378
   Evidence: PMID 11742541, 12423374
   Note: Included by getModelFromHomology

6. arabinose reductase (r_0205), EC 1.1.1.-, 1.1.1.21
   H+ + L-arabinose + NADPH -> L-arabinitol + NADP(+)  (cytoplasm)
   Genes: Hanpo2_15351 or Hanpo2_15489 or Hanpo2_15624 or Hanpo2_16387 or Hanpo2_17038 or Hanpo2_81143 or Hanpo2_99946
   Note: Included by getModelFromHomology

7. D-sorbitol dehydrogenase (D-fructose producing) (r_0323), EC 1.1.1.14
   D-glucitol + NAD -> D-fructose + H+ + NADH  (cytoplasm)
   Genes: Hanpo2_103565 or Hanpo2_23093 or Hanpo2_25373 or Hanpo2_83217
   Note: Included by getModelFromHomology

8. L-lactaldehyde:NADP+ 1-oxidoreductase (r_0688), EC 1.1.1.-, 1.1.1.21, 1.1.1.265, 1.1.1.283
   H+ + methylglyoxal + NADPH -> (S)-lactaldehyde + NADP(+)  (cytoplasm)
   Genes: Hanpo2_15351 or Hanpo2_15489 or Hanpo2_15624 or Hanpo2_16387 or Hanpo2_17034 or Hanpo2_17038 or Hanpo2_49168 or Hanpo2_81143 or Hanpo2_86569 or Hanpo2_99946
   Evidence: PMID 12722185
   Note: Included by getModelFromHomology

9. L-sorbitol dehydrogenase (L-sorbose-producing) (r_0691), EC 1.1.1.14
   L-glucitol + NAD -> H+ + L-sorbose + NADH  (cytoplasm)
   Genes: Hanpo2_103565 or Hanpo2_23093 or Hanpo2_25373 or Hanpo2_83217
   Note: Included by getModelFromHomology

10. ribulose 5-phosphate 3-epimerase (r_0984), EC 5.1.3.1
   D-ribulose 5-phosphate <-> D-xylulose 5-phosphate  (cytoplasm)
   Genes: Hanpo2_48948
   Evidence: PMID 9032985
   Note: Included by getModelFromHomology

11. UTP-glucose-1-phosphate uridylyltransferase (r_1084), EC 2.7.7.9
   D-glucose 1-phosphate + H+ + UTP <-> diphosphate + UDP-D-glucose  (cytoplasm)
   Genes: Hanpo2_17354
   Evidence: PMID 7588797
   Note: Included by getModelFromHomology

12. xylose reductase (r_1093), EC 1.1.1.-, 1.1.1.21
   D-xylose + H+ + NADPH -> NADP(+) + xylitol  (cytoplasm)
   Genes: Hanpo2_15351 or Hanpo2_15489 or Hanpo2_15624 or Hanpo2_16387 or Hanpo2_17038 or Hanpo2_81143 or Hanpo2_99946
   Note: Included by getModelFromHomology

13. xylitol dehydrogenase (D-xyulose-forming) (r_1092), EC 1.1.1.9
   NAD + xylitol -> D-xylulose + H+ + NADH  (cytoplasm)
   Genes: Hanpo2_103565 or Hanpo2_23093 or Hanpo2_25373 or Hanpo2_83217
   Note: Included by getModelFromHomology

14. xylulokinase (r_1094), EC 2.7.1.17
   ATP + D-xylulose -> ADP + D-xylulose 5-phosphate + H+  (cytoplasm)
   Genes: Hanpo2_15514
   Note: Included by getModelFromHomology

Genes: Hanpo2_15351, Hanpo2_15489, Hanpo2_15624, Hanpo2_16387, Hanpo2_17038, Hanpo2_81143, Hanpo2_99946, Hanpo2_15478, Hanpo2_15480, Hanpo2_16382, Hanpo2_16921, Hanpo2_81378, Hanpo2_103565, Hanpo2_23093, Hanpo2_25373, Hanpo2_83217, Hanpo2_17034, Hanpo2_49168, Hanpo2_86569, Hanpo2_48948, Hanpo2_17354, Hanpo2_15514